# protein > synthesis > ribosomal protein > prokaryotic > unknown organellar > 30S subunit > S1;protein > synthesis > ribosomal protein > prokaryotic

Organism: Chlamydomonas reinhardtii
Source: MapMan bin assignment (MapMan 3, JGI v5.5)

protein > synthesis > ribosomal protein > prokaryotic > unknown organellar > 30S subunit > S1;protein > synthesis > ribosomal protein > prokaryotic > chloroplast (1):
CHLRE_09g394750v5

Parent bin: protein > synthesis > ribosomal protein > prokaryotic > unknown organellar > 30S subunit > S1;protein > synthesis > ribosomal protein
Child terms with annotated genes: protein > synthesis > ribosomal protein > prokaryotic > unknown organellar > 30S subunit > S1;protein > synthesis > ribosomal protein > prokaryotic > chloroplast (1)
